Ascorbate and aldarate metabolism - Oenanthe melanoleuca (Eastern black-eared wheatear)
KEGG pathway oma00053
Organism: Oenanthe melanoleuca (Eastern black-eared wheatear) (Eukaryotes > Animals > Birds > Passeriformes)
Projected from a reference pathway through KEGG orthologs, so not all of it need apply to this organism.
Class: Metabolism > Carbohydrate metabolism

[Ascorbate biosynthesis, animals, glucose-1P => ascorbate (module M00129, complete in this genome)]
1) D-Glucose 1-phosphate => UDP-glucose. UTP + D-Glucose 1-phosphate <=> Diphosphate + UDP-glucose (R00289, EC 2.7.7.9). Catalysed by UTP--glucose-1-phosphate uridylyltransferase: UGP2 (130251913).
2) UDP-glucose => UDP-glucuronate. UDP-glucose + H2O + 2 NAD+ <=> UDP-glucuronate + 2 NADH + 2 H+ (R00286, EC 1.1.1.22). Catalysed by UDPglucose 6-dehydrogenase: UGDH (130252042).
3) UDP-glucuronate <=> beta-D-Glucuronoside. UDP-glucuronate + ROH <=> UDP + beta-D-Glucuronoside (R01383, EC 2.4.1.17). Catalysed by glucuronosyltransferase: 130252843, 130255407, 130255409, 130255410, 130255411, 130255412, 130255413, 130255414, 130255415, 130255416, 130255417, 130255586, 130255588, 130255604.
4) beta-D-Glucuronoside => D-Glucuronate. H2O + beta-D-Glucuronoside <=> D-Glucuronate + Alcohol (R01478, EC 3.2.1.31). Catalysed by beta-glucuronidase: GUSB (130260910); klotho: KL (130258176).
5) D-Glucuronate <=> L-Gulonate. L-Gulonate + NADP+ <=> D-Glucuronate + NADPH + H+ (R01481, EC 1.1.1.2). Catalysed by alcohol dehydrogenase (NADP+): AKR1A1 (130255962).
6) L-Gulonate <=> L-Gulono-1,4-lactone. L-Gulono-1,4-lactone + H2O <=> L-Gulonate (R02933, EC 3.1.1.17). Catalysed by gluconolactonase: 130253019, 130253026.
7) L-Gulono-1,4-lactone => Ascorbate. L-Gulono-1,4-lactone + Oxygen <=> L-xylo-Hexulonolactone + Hydrogen peroxide (R03184, EC 1.1.3.8). Catalysed by L-gulonolactone oxidase: 130266542. Then: Ascorbate <=> L-xylo-Hexulonolactone (R00647). Non-enzymatic. Alternatively: L-Gulono-1,4-lactone + Oxygen <=> Ascorbate + Hydrogen peroxide (R10053, EC 1.1.3.8). Catalysed by L-gulonolactone oxidase: 130266542.

[Further reactions]
- myo-Inositol => D-Glucuronate. myo-Inositol + Oxygen <=> D-Glucuronate + H2O (R01184, EC 1.13.99.1). Catalysed by inositol oxygenase: MIOX (130266481).
- UDP-glucuronate => D-Glucuronate. UDP-glucuronate + H2O <=> UDP + D-Glucuronate (R08615, EC 2.4.1.17). Catalysed by glucuronosyltransferase: 130252843, 130255407, 130255409, 130255410, 130255411, 130255412, 130255413, 130255414, 130255415, 130255416, 130255417, 130255586, 130255588, 130255604.
- D-Glucuronolactone <=> D-Glucarate. D-Glucuronolactone + NAD+ + 2 H2O <=> D-Glucarate + NADH + H+ (R02957, EC 1.2.1.3). Catalysed by aldehyde dehydrogenase (NAD+): ALDH2 (130259905), 130260329, 130260800, 130260801; aldehyde dehydrogenase family 9 member A1: ALDH9A1 (130256170); aldehyde dehydrogenase family 7 member A1: ALDH7A1 (130265522).
- 2,5-Dioxopentanoate <=> 2-Oxoglutarate. 2,5-Dioxopentanoate + NADP+ + H2O <=> 2-Oxoglutarate + NADPH + H+ (R00264, EC 1.2.1.3). Catalysed by aldehyde dehydrogenase (NAD+): ALDH2, 130260329, 130260800, 130260801.

[Modules complete in this genome]
- Ascorbate biosynthesis, animals, glucose-1P => ascorbate (M00129)
